superpathway of adenosine nucleotides de novo biosynthesis I

Organism: Capsicum annuum
Source: CannuumCyc enzyme list, placed on PMN pathways by enzyme name (computationally predicted pathway/genome database)

Identifier: PWY-7229
Pathway class: Purine Nucleotide De Novo Biosynthesis
Sub-pathways: adenosine ribonucleotides de novo biosynthesis
Linked pathways: L-aspartate -> L-aspartate biosynthesis; IMP -> Inosine-5'-phosphate Biosynthesis
Evidence in the reference record: computational

Summary (from the reference record of this pathway):
The first purine nucleotide that is synthesized de novo is IMP (IMP). IMP is converted to adenylo-succinate by the enzyme adenylosuccinate synthetase, and the latter is converted to the first adenosine nucleotide, AMP (AMP), by the action of adenylosuccinate lyase. AMP is phosphorylated to ADP and subsequently to ATP. While the first phosphorylation is catalyzed by the dedicated enzyme adenylate kinase, reactions that convert ADP to ATP are numerous and found in multiple pathways, including fueling pathways such as anaerobic respiration, TCA-aerobic respiration, fermentation, and glycolysis. However, a major source for this conversion is the ATP synthase complex, which is membrane bound and utilizes the proton gradient across membranes to phosphorylate ADP. This is the reaction depicted in this pathway. ADP can also be converted to the deoxy form dADP (dADP) by the enzyme nucleoside diphosphate reductase. Once formed, dADP can be phosphorylated into the DNA building block dATP by the broad substrate range enzyme nucleoside diphosphate kinase. In bacterial systems genetic studies indicate that the majority of de novo purine biosynthetic genes are unlinked but may act as a single unit of regulation controlled by the `purR' repressor protein [PMID 2404765].

Reaction steps:
[adenosine ribonucleotides de novo biosynthesis]
1. L-aspartate + IMP + GTP => adenylosuccinate + phosphate + GDP + 2 H+ (EC 6.3.4.4; ADENYLOSUCCINATE-SYNTHASE-RXN)
   enzyme: adenylosuccinate synthetase, encoded by CA10g19530, CA02g22850, CA02g22860
2. adenylosuccinate => AMP + fumarate (EC 4.3.2.2; AMPSYN-RXN)
   enzyme: adenylosuccinate lyase, encoded by CA04g23100, CA07g00160
3. ATP + AMP <=> 2 ADP (EC 2.7.4.3; ADENYL-KIN-RXN)
   enzyme: adenylate kinase, encoded by CA11g06730, CA11g14440, CA12g12080, CA09g18490, CA06g23690, CA01g09610, CA00g85230, CA04g00190, CA00g97400, CA02g30680, CA03g24430, CA03g24490, CA06g14770, CA06g14780, CA08g05230, CA09g03590, CA09g11420
[adenosine deoxyribonucleotides de novo biosynthesis I]
4. ADP + a reduced thioredoxin => dADP + an oxidized thioredoxin + H2O (EC 1.17.4.1; ADPREDUCT-RXN)
5. ATP + dADP => ADP + dATP (EC 2.7.4.6; DADPKIN-RXN)
   no enzyme is linked to this step in the database

Genes (22): CA10g19530, CA02g22850, CA02g22860, CA04g23100, CA07g00160, CA11g06730, CA11g14440, CA12g12080, CA09g18490, CA06g23690, CA01g09610, CA00g85230, CA04g00190, CA00g97400, CA02g30680, CA03g24430, CA03g24490, CA06g14770, CA06g14780, CA08g05230, CA09g03590, CA09g11420
